Mureine biosynthesis in Parasphingopyxis algicola JCM 31719

Genome GCF_013378075.1 (Alphaproteobacteria); 11 of 11 orthologous groups present.

- MurA, UDP-N-acetylglucosamine enolpyruvyl transferase (COG0766; EC 2.5.1.7): HFP57_RS08245 (WP_176869329.1, 426 aa)
  phosphoenolpyruvate + UDP-N-acetyl-alpha-D-glucosamine = UDP-N-acetyl-3-O-(1-carboxyvinyl)-alpha-D-glucosamine + phosphate
- MurB, UDP-N-acetylmuramate dehydrogenase (COG0812; 1.3.1.98): HFP57_RS15480 (WP_176871357.1, 299 aa)
  UDP-N-acetyl-alpha-D-muramate + NADP(+) = UDP-N-acetyl-3-O-(1-carboxyvinyl)-alpha-D-glucosamine + NADPH + H(+)
- MurC, UDP-N-acetylmuramate-alanine ligase (COG0773; EC 6.3.2.8): HFP57_RS01105 (WP_176868041.1, 465 aa), HFP57_RS15475 (WP_176870625.1, 468 aa)
  UDP-N-acetyl-alpha-D-muramate + L-alanine + ATP = UDP-N-acetyl-alpha-D-muramoyl-L-alanine + ADP + phosphate + H(+)
- MurD, UDP-N-acetylmuramoylalanine-D-glutamate ligase (COG0771; EC 6.3.2.9): HFP57_RS15460 (WP_176870622.1, 425 aa)
  UDP-N-acetyl-alpha-D-muramoyl-L-alanine + D-glutamate + ATP = UDP-N-acetyl-alpha-D-muramoyl-L-alanyl-D-glutamate + ADP + phosphate + H(+)
- MurE, UDP-N-acetylmuramyl tripeptide synthase (COG0769; EC 6.3.2.13): HFP57_RS15445 (WP_176870619.1, 473 aa)
  UDP-N-acetyl-alpha-D-muramoyl-L-alanyl-D-glutamate + meso-2,6-diaminopimelate + ATP = UDP-N-acetyl-alpha-D-muramoyl-L-alanyl-gamma-D-glutamyl-meso-2,6-diaminopimelate + ADP + phosphate + H(+)
- MurF, UDP-N-acetylmuramyl pentapeptide synthase (COG0770; EC 6.3.2.10): HFP57_RS15450 (WP_176870620.1, 461 aa)
  UDP-N-acetyl-alpha-D-muramoyl-L-alanyl-gamma-D-glutamyl-L-lysine + D-alanyl-D-alanine + ATP = UDP-N-acetyl-alpha-D-muramoyl-L-alanyl-gamma-D-glutamyl-L-lysyl-D-alanyl-D-alanine + ADP + phosphate + H(+)
- Rfe, UDP-N-acetylmuramyl pentapeptide phosphotransferase/UDP-N-acetylglucosamine-1-phosphate transferase (COG0472; EC 2.7.8.13): HFP57_RS15455 (WP_176870621.1, 356 aa)
  UDP-N-acetyl-alpha-D-muramoyl-L-alanyl-gamma-D-glutamyl-L-lysyl-D-alanyl-D-alanine + di-trans,octa-cis-undecaprenyl phosphate = Mur2Ac(oyl-L-Ala-gamma-D-Glu-L-Lys-D-Ala-D-Ala)-di-trans,octa-cis-undecaprenyl diphosphate + UMP
- MurG, UDP-N-acetylglucosamine:LPS N-acetylglucosamine transferase (COG0707; EC 2.4.1.227): HFP57_RS15470 (WP_176870624.1, 386 aa)
  Mur2Ac(oyl-L-Ala-gamma-D-Glu-L-Lys-D-Ala-D-Ala)-di-trans,octa-cis-undecaprenyl diphosphate + UDP-N-acetyl-alpha-D-glucosamine = beta-D-GlcNAc-(1->4)-Mur2Ac(oyl-L-Ala-gamma-D-Glu-L-Lys-D-Ala-D-Ala)-di-trans,octa-cis-undecaprenyl diphosphate + UDP + H(+)
- MurI, Glutamate racemase (COG0796; EC 5.1.1.3): HFP57_RS04960 (WP_176868753.1, 265 aa)
  L-glutamate = D-glutamate
- DdlA, D-alanine-D-alanine ligase (COG1181; EC 6.3.2.4): HFP57_RS08875 (WP_176869439.1, 335 aa), HFP57_RS08880 (WP_246263554.1, 335 aa), HFP57_RS15485 (WP_176870626.1, 306 aa)
  2 D-alanine + ATP = D-alanyl-D-alanine + ADP + phosphate + H(+)
- Alr, Alanine racemase (COG0787; EC 5.1.1.1): HFP57_RS05960 (WP_176868931.1, 348 aa)
  L-alanine = D-alanine
